Tetrahydrofolate biosynthesis in Paragemmobacter aquarius

Class: Cofactor biosynthesis. Proteins placed by automatic annotation (unreviewed entries).

Sub-pathway: 7,8-dihydrofolate from 2-amino-4-hydroxy-6-hydroxymethyl-7,8-dihydropteridine diphosphate and 4-aminobenzoate
Step 1 of 2: dihydropteroate synthase (EC 2.5.1.15). Genes: folP (HYN69_11390, A0A2S0UMK3), HYN69_19865 (A0A2S0USW1)
  (7,8-dihydropterin-6-yl)methyl diphosphate + 4-aminobenzoate = 7,8-dihydropteroate + diphosphate [RHEA:19949]
Step 2 of 2: tetrahydrofolate synthase (EC 6.3.2.17); dihydrofolate synthase (EC 6.3.2.12). Genes: HYN69_01555 (A0A2S0UHV0)
  (6S)-5,6,7,8-tetrahydrofolyl-(gamma-L-Glu)(n) + L-glutamate + ATP = (6S)-5,6,7,8-tetrahydrofolyl-(gamma-L-Glu)(n+1) + ADP + phosphate + H(+) [RHEA:10580]
  7,8-dihydropteroate + L-glutamate + ATP = 7,8-dihydrofolate + ADP + phosphate + H(+) [RHEA:23584]
  10-formyltetrahydrofolyl-(gamma-L-Glu)(n) + L-glutamate + ATP = 10-formyltetrahydrofolyl-(gamma-L-Glu)(n+1) + ADP + phosphate + H(+) [RHEA:51904]
  (6R)-5,10-methylenetetrahydrofolyl-(gamma-L-Glu)(n) + L-glutamate + ATP = (6R)-5,10-methylenetetrahydrofolyl-(gamma-L-Glu)(n+1) + ADP + phosphate + H(+) [RHEA:51912]

Sub-pathway: 5,6,7,8-tetrahydrofolate from 7,8-dihydrofolate
Step 1 of 1: dihydrofolate reductase (EC 1.5.1.3). Genes: HYN69_03715 (A0A2S0UIR5)
  (6S)-5,6,7,8-tetrahydrofolate + NADP(+) = 7,8-dihydrofolate + NADPH + H(+) [RHEA:15009]

Not placed at a step:
Other members. Genes: folK (HYN69_14130, A0A2S0UNU0)
